Pathway: RNA degradation - Candidatus Mycalebacterium zealandia
KEGG pathway mzl03018
Organism: Candidatus Mycalebacterium zealandia (Prokaryotes > Bacteria > Thermodesulfobacteriota > Mycalebacterium)
Genes are placed on KEGG's reference pathway by orthology. The organism may not use every step.
Only part of this genome's gene assignments is listed here.
Class: Genetic Information Processing > Folding, sorting and degradation

The correct processing, quality control and turnover of cellular RNA molecules are critical to many aspects in the expression of genetic information. In eukaryotes, two major pathways of mRNA decay exist and both pathways are initiated by poly(A) shortening of the mRNA. In the 5' to 3' pathway, this is followed by decapping which then permits the 5' to 3' exonucleolytic degradation of transcripts. In the 3' to 5' pathway, the exosome, a large multisubunit complex, plays a key role. The exosome exists in archaeal cells, too. In bacteria, endoribonuclease E, a key enzyme involved in RNA decay and processing, organizes a protein complex called degradosome. RNase E or R interacts with the phosphate-dependent exoribonuclease polynucleotide phosphorylase, DEAD-box helicases, and additional factors in the RNA-degrading complex.

## Genes
rho (GKS04_00560): transcription termination factor Rho [K03628]
dnaK (GKS04_03495): molecular chaperone DnaK [K04043]
groL (GKS04_01625): chaperonin GroEL [K04077; EC 5.6.1.7]
rny (GKS04_02265): ribonucrease Y [K18682; EC 3.1.-.-]
